MapMan bin: Secondary metabolism > phenolics > flavonoid biosynthesis > flavonol glycosides
Species: Zoysia japonica ssp. nagirizaki
Database: MapMan bin assignment (PLAZA 5.0)
Identifier: 9.2.2.7
Parent bin: Secondary metabolism > phenolics > flavonoid biosynthesis
Child terms with annotated genes: Secondary metabolism > phenolics > flavonoid biosynthesis > flavonol glycosides > flavonol-3-O-glycoside rhamnosyltransferase (1)

Secondary metabolism > phenolics > flavonoid biosynthesis > flavonol glycosides > flavonol-3-O-glycoside rhamnosyltransferase (1):
Zjn_sc00093.1.g01280.1.am.mk
